One subsystem of EMBL GEMs Enterococcus devriesei DSM 22802, a genome-scale metabolic model of Enterococcus devriesei DSM 22802: 5 reactions and 1 gene.
The model file names no subsystems; reactions are grouped by the subsystem or pathway that their identifiers have in BiGG, VMH, KEGG or MetaCyc, so a group may be only a fragment of its pathway.

- 4-Hydroxybenzaldehyde [extracellular space] <-> 4-Hydroxybenzaldehyde [periplasm]. 4-hydroxybenzaldehyde transport via diffusion (extracellular to periplasm), no gene assigned.
- Benzyl alcohol [periplasm] <-> Benzyl alcohol [extracellular space]. Benzyl alcohol transport via diffusion (extraorganism to periplasm), no gene assigned.
- Fe-enterobactin [extracellular space] + H+ [periplasm] -> H+ [cytosol] + Fe-enterobactin [periplasm]. Fe-enterobactin transport via ton system (extracellular), no gene assigned.
- 4-Hydroxyphenylacetate [extracellular space] <-> 4-Hydroxyphenylacetate [periplasm]. 4-hydroxyphenylacetate transport via diffusion (extracellular to periplasm), encoded by ACWOEV_RS05685.
- H+ [periplasm] + Salmochelin-S4-Fe-III [extracellular space] -> H+ [cytosol] + Salmochelin-S4-Fe-III [periplasm]. Salmochelin S4 Fe III transport via ton system extracellular, no gene assigned.

Subsystem: Transport, Outer Membrane